N(7)-methylguanine-tRNA biosynthesis in Mycobacterium intermedium

Class: tRNA modification. Proteins placed by automatic annotation (unreviewed entries).

Member: tRNA (guanine(46)-N(7))-methyltransferase (EC 2.1.1.33). Genes: trmB (BST27_03515, A0A1E3S9F4)
  guanosine(46) in tRNA + S-adenosyl-L-methionine = N(7)-methylguanosine(46) in tRNA + S-adenosyl-L-homocysteine [RHEA:42708]
